Organism: Paracoccus haeundaensis. Proteins placed by automatic annotation (unreviewed entries).

Sub-pathway: N(2)-acetyl-L-ornithine from L-glutamate
Step 1 of 4: amino-acid N-acetyltransferase (EC 2.3.1.1); glutamate N-acetyltransferase (EC 2.3.1.35). Genes: argJ (FHD67_16145, A0A5C4R2Q0)
  L-glutamate + acetyl-CoA = N-acetyl-L-glutamate + CoA + H(+) [RHEA:24292]
  N(2)-acetyl-L-ornithine + L-glutamate = N-acetyl-L-glutamate + L-ornithine [RHEA:15349]
Step 2 of 4: acetylglutamate kinase (EC 2.7.2.8). Genes: argB (FHD67_16260, A0A5C4R2L3)
  N-acetyl-L-glutamate + ATP = N-acetyl-L-glutamyl 5-phosphate + ADP [RHEA:14629]
Step 3 of 4: N-acetyl-gamma-glutamyl-phosphate reductase (EC 1.2.1.38). Genes: argC (FHD67_15055, A0A5C4R3T4)
  N-acetyl-L-glutamate 5-semialdehyde + phosphate + NADP(+) = N-acetyl-L-glutamyl 5-phosphate + NADPH + H(+) [RHEA:21588]
Step 4 of 4: acetylornithine transaminase (EC 2.6.1.11). Genes: argD (FHD67_14435, A0A5C4R480)
  N(2)-acetyl-L-ornithine + 2-oxoglutarate = N-acetyl-L-glutamate 5-semialdehyde + L-glutamate [RHEA:18049]

Sub-pathway: carbamoyl phosphate from bicarbonate
Step 1 of 1: carbamoyl-phosphate synthase (glutamine-hydrolyzing) (EC 6.3.5.5). Genes: carA (FHD67_08605, A0A5C4R6X8)
  hydrogencarbonate + L-glutamine + 2 ATP + H2O = carbamoyl phosphate + L-glutamate + 2 ADP + phosphate + 2 H(+) [RHEA:18633]
  L-glutamine + H2O = L-glutamate + NH4(+) [RHEA:15889]
Step 1 of 1: carbamoyl-phosphate synthase (glutamine-hydrolyzing) (EC 6.3.5.5); carbamoyl-phosphate synthase (ammonia) (EC 6.3.4.16). Genes: carB (FHD67_14925, A0A5C4R3S0)
  hydrogencarbonate + L-glutamine + 2 ATP + H2O = carbamoyl phosphate + L-glutamate + 2 ADP + phosphate + 2 H(+) [RHEA:18633]
  hydrogencarbonate + NH4(+) + 2 ATP = carbamoyl phosphate + 2 ADP + phosphate + 2 H(+) [RHEA:18029]

Sub-pathway: L-arginine from L-ornithine and carbamoyl phosphate
Step 2 of 3: argininosuccinate synthase (EC 6.3.4.5). Genes: argG (FHD67_16010, A0A5C4R2L8)
  L-citrulline + L-aspartate + ATP = 2-(N(omega)-L-arginino)succinate + AMP + diphosphate + H(+) [RHEA:10932]
Step 3 of 3: argininosuccinate lyase (EC 4.3.2.1). Genes: argH (FHD67_17890, A0A5C4R1S6), FHD67_04795 (A0A5C4R9U9)
  2-(N(omega)-L-arginino)succinate = fumarate + L-arginine [RHEA:24020]

Pathway: L-arginine biosynthesis (amino-acid biosynthesis) in Paracoccus haeundaensis.
